Heparan sulfate degradation in Vulpes vulpes
Subsystem of 9627 (GEMsforTrophicLevels), a genome-scale metabolic model of Vulpes vulpes. It holds 25 reactions and 12 genes.

1. HMR_7225, EC 3.2.1.166
   H2O + heparan sulfate proteoglycan → [protein]-L-serine + heparan sulfate, free chain  (lysosome)
   Genes: HPSE or HPSE2

2. HMR_7226, EC 3.1.6.14
   H2O + heparan sulfate, free chain → H+ + heparan sulfate, degradation product 1 + sulfate  (lysosome)
   Genes: GNS

3. HMR_7227, EC 3.10.1.1
   H2O + heparan sulfate, degradation product 1 → H+ + heparan sulfate, degradation product 2 + sulfate  (lysosome)
   Genes: SGSH

4. HMR_7228, EC 2.3.1.78
   acetyl-CoA [cytosol] + heparan sulfate, degradation product 2 [lysosome] → CoA [cytosol] + H+ [lysosome] + heparan sulfate, degradation product 3 [lysosome]
   Genes: ENSVVUG00000000961

5. HMR_7230, EC 3.2.1.76
   H2O + heparan sulfate, degradation product 4 → heparan sulfate, degradation product 5 + L-iduronic acid  (lysosome)
   Genes: IDUA

6. HMR_7231, EC 3.1.6.14
   H2O + heparan sulfate, degradation product 5 → H+ + heparan sulfate, degradation product 6 + sulfate  (lysosome)
   Genes: GNS

7. HMR_7232, EC 3.10.1.1
   H2O + heparan sulfate, degradation product 6 → H+ + heparan sulfate, degradation product 7 + sulfate  (lysosome)
   Genes: SGSH

8. HMR_7233, EC 2.3.1.78
   acetyl-CoA [cytosol] + heparan sulfate, degradation product 7 [lysosome] → CoA [cytosol] + H+ [lysosome] + heparan sulfate, degradation product 8 [lysosome]
   Genes: ENSVVUG00000000961

9. HMR_7235, EC 3.2.1.31
   H2O + heparan sulfate, degradation product 9 → glucuronate + heparan sulfate, degradation product 10  (lysosome)
   Genes: GUSB or KL

10. HMR_7236
   H2O + heparan sulfate, degradation product 10 → H+ + heparan sulfate, degradation product 11 + sulfate  (lysosome)

11. HMR_7237, EC 3.1.6.14
   H2O + heparan sulfate, degradation product 11 → H+ + heparan sulfate, degradation product 12 + sulfate  (lysosome)
   Genes: GNS

12. HMR_7238, EC 3.10.1.1
   H2O + heparan sulfate, degradation product 12 → H+ + heparan sulfate, degradation product 13 + sulfate  (lysosome)
   Genes: SGSH

13. HMR_7239, EC 2.3.1.78
   acetyl-CoA [cytosol] + heparan sulfate, degradation product 13 [lysosome] → CoA [cytosol] + H+ [lysosome] + heparan sulfate, degradation product 14 [lysosome]
   Genes: ENSVVUG00000000961

14. HMR_7241, EC 3.1.6.13
   H2O + heparan sulfate, degradation product 15 → H+ + heparan sulfate, degradation product 16 + sulfate  (lysosome)
   Genes: IDS

15. HMR_7242, EC 3.2.1.76
   H2O + heparan sulfate, degradation product 16 → heparan sulfate, degradation product 17 + L-iduronic acid  (lysosome)
   Genes: IDUA

16. HMR_7243
   H2O + heparan sulfate, degradation product 17 → H+ + heparan sulfate, degradation product 18 + sulfate  (lysosome)

17. HMR_7244, EC 3.10.1.1
   H2O + heparan sulfate, degradation product 18 → H+ + heparan sulfate, degradation product 19 + sulfate  (lysosome)
   Genes: SGSH

18. HMR_7245, EC 2.3.1.78
   acetyl-CoA [cytosol] + heparan sulfate, degradation product 19 [lysosome] → CoA [cytosol] + H+ [lysosome] + heparan sulfate, degradation product 20 [lysosome]
   Genes: ENSVVUG00000000961

19. HMR_7247, EC 3.1.6.13
   H2O + heparan sulfate, degradation product 21 → H+ + heparan sulfate, degradation product 22 + sulfate  (lysosome)
   Genes: IDS

20. HMR_7248, EC 3.2.1.76
   H2O + heparan sulfate, degradation product 22 → heparan sulfate, degradation product 23 + L-iduronic acid  (lysosome)
   Genes: IDUA

21. HMR_7249
   H2O + heparan sulfate, degradation product 23 → H+ + heparan sulfate, degradation product 24 + sulfate  (lysosome)

22. HMR_7251
   3 H2O + heparan sulfate, degradation product 25 → D-xylose + 2 galactose + glucuronate  (lysosome)

23. HMR_7571, EC 3.2.1.31
   H2O + hyaluronate → glucuronate + hyaluronan degradation product 1  (lysosome)
   Genes: GUSB or KL

24. HMR_7572, EC 3.2.1.52
   H2O + hyaluronan degradation product 1 → hyaluronan biosynthesis, precursor 1 + N-acetylglucosamine  (lysosome)
   Genes: HEXD or HEXB or HEXA

25. HMR_7573
   2 H2O + hyaluronan biosynthesis, precursor 1 → glucuronate + N-acetylglucosamine  (lysosome)
   Genes: GUSB